Pathway: Starch and sucrose metabolism - Paracoccus pantotrophus
KEGG pathway ppan00500
Organism: Paracoccus pantotrophus (Prokaryotes > Bacteria > Alphaproteobacteria > Paracoccus)
The steps and any description are KEGG's general ones. This genome's genes are matched to them by orthology.
Class: Metabolism > Carbohydrate metabolism

Glycogen biosynthesis, glucose-1P => glycogen/starch (module M00854, complete in this genome)
1) D-Glucose 1-phosphate => UDP-glucose. UTP + D-Glucose 1-phosphate <=> Diphosphate + UDP-glucose (R00289, EC 2.7.7.9). Catalysed by UTP--glucose-1-phosphate uridylyltransferase: ESD82_18735.
2) UDP-glucose => Amylose. UDP-glucose + Amylose <=> UDP + Amylose (R00292, EC 2.4.1.11). Catalysed by glycogen synthase: ESD82_01340.
3) From the substrate of step 1: D-Glucose 1-phosphate => ADP-glucose. ATP + D-Glucose 1-phosphate <=> Diphosphate + ADP-glucose (R00948, EC 2.7.7.27). Catalysed by glucose-1-phosphate adenylyltransferase: glgC (ESD82_02445).
4) ADP-glucose => Amylose. ADP-glucose + Amylose <=> ADP + Amylose (R02421, EC 2.4.1.21). Catalysed by starch synthase: glgA (ESD82_02450).
5) Amylose <=> Starch (R02110, EC 2.4.1.18). Catalysed by 1,4-alpha-glucan branching enzyme: glgB (ESD82_02440).

Glycogen degradation, glycogen => glucose-6P (module M00855, partly present)
1) Starch => D-Glucose 1-phosphate. Starch + Orthophosphate <=> Amylose + D-Glucose 1-phosphate (R02111, EC 2.4.1.1). Catalysed by glycogen phosphorylase: ESD82_02435; 4-alpha-glucanotransferase: ESD82_02460.
2) D-Glucose 1-phosphate <=> D-Glucose 6-phosphate (R08639, EC 5.4.2.2). Catalysed by phosphoglucomutase: ESD82_02465.

Further reactions
Starch => Maltodextrin. Starch + n H2O <=> (n+1) Maltodextrin (R11261, EC 3.2.1.68). Catalysed by isoamylase: glgX (ESD82_02455).
D-Glucose => D-Glucose 6-phosphate. ATP + D-Glucose <=> ADP + D-Glucose 6-phosphate (R00299, EC 2.7.1.2). Catalysed by glucokinase: ESD82_10850.
D-Glucose 6-phosphate <=> D-Fructose 6-phosphate (R00771, EC 5.3.1.9). Catalysed by glucose-6-phosphate isomerase: ESD82_13905.
Maltose => D-Glucose + Amylose. Amylose + n D-Glucose <=> n Maltose (R05196, EC 2.4.1.25). Catalysed by 4-alpha-glucanotransferase: ESD82_02460.
D-Fructose => D-Fructose 6-phosphate. ATP + D-Fructose <=> ADP + D-Fructose 6-phosphate (R00760, EC 2.7.1.4). Catalysed by fructokinase: ESD82_00535.

Modules complete in this genome
Glycogen biosynthesis, glucose-1P => glycogen/starch (M00854)
